Histidine metabolism in Patulibacter minatonensis DSM 18081
Subsystem of EMBL GEMs Patulibacter minatonensis DSM 18081, a genome-scale metabolic model of Patulibacter minatonensis DSM 18081. It holds 10 reactions and 11 genes.
The model file names no subsystems; reactions are grouped by the subsystem or pathway that their identifiers have in BiGG, VMH, KEGG or MetaCyc, so a group may be only a fragment of its pathway.

- Allantoate + H2O <-> (-)-Ureidoglycolate + Urea in the cytosol. Allantoate amidinohydrolase  reversible (EC 3.5.3.4), encoded by WP_084270306.1.
- 1-(5-Phosphoribosyl)-5-[(5-phosphoribosylamino)methylideneamino]imidazole-4-carboxamide <-> 5-[(5-phospho-1-deoxyribulos-1-ylamino)methylideneamino]-1-(5-phosphoribosyl)imidazole-4-carboxamide in the cytosol. 1-(5-phosphoribosyl)-5-[(5-phosphoribosylamino)methylideneamino)imidazole-4-carboxamide isomerase (EC 5.3.1.16), encoded by WP_026912213.1.
- L-Glutamine + 5-[(5-phospho-1-deoxyribulos-1-ylamino)methylideneamino]-1-(5-phosphoribosyl)imidazole-4-carboxamide -> 5-Amino-1-(5-Phospho-D-ribosyl)imidazole-4-carboxamide + D-erythro-1-(Imidazol-4-yl)glycerol 3-phosphate + L-Glutamate + H+ in the cytosol. Imidazole-glycerol-3-phosphate synthase (EC 4.1.3.-), encoded by WP_026912212.1 or WP_084270117.1 or (WP_026912212.1 and WP_084270117.1).
- D-erythro-1-(Imidazol-4-yl)glycerol 3-phosphate -> H2O + 3-(Imidazol-4-yl)-2-oxopropyl phosphate in the cytosol. Imidazoleglycerol-phosphate dehydratase (EC 4.2.1.19), encoded by WP_026912215.1.
- L-Glutamate + 3-(Imidazol-4-yl)-2-oxopropyl phosphate -> 2-Oxoglutarate + L-Histidinol phosphate in the cytosol. Histidinol-phosphate transaminase (EC 2.6.1.9), encoded by WP_026912482.1 or WP_051470916.1.
- H2O + L-Histidinol phosphate -> L-Histidinol + Phosphate in the cytosol. Histidinol-phosphatase (EC 3.1.3.15), no gene assigned.
- H2O + L-Histidinol + 2 NAD+ -> 3 H+ + L-Histidine + 2 NADH in the cytosol. Histidinol dehydrogenase (EC 1.1.1.23), encoded by WP_026912216.1.
- ATP + Alpha-D-Ribose 5-phosphate <-> AMP + H+ + 5-Phospho-alpha-D-ribose 1-diphosphate in the cytosol. Phosphoribosylpyrophosphate synthetase (EC 2.7.6.1), encoded by WP_026911315.1.
- ATP + 5-Phospho-alpha-D-ribose 1-diphosphate -> Diphosphate + 1-(5-Phosphoribosyl)-ATP in the cytosol. ATP phosphoribosyltransferase (EC 2.4.2.17), encoded by WP_026912217.1.
- H2O + 1-(5-Phosphoribosyl)-ATP -> H+ + Diphosphate + 1-(5-Phosphoribosyl)-AMP in the cytosol. Phosphoribosyl-ATP pyrophosphatase (EC 3.6.1.31), encoded by WP_026912568.1.

Genes: WP_084270306.1, WP_026912217.1, WP_026912216.1, WP_026912482.1, WP_051470916.1, WP_026912212.1, WP_084270117.1, WP_026912215.1, WP_026912568.1, WP_026912213.1, WP_026911315.1